Organism: Vreelandella sulfidaeris. Proteins placed by automatic annotation (unreviewed entries).

Member: carnitine 3-dehydrogenase (EC 1.1.1.108). Genes: DQ400_02965 (A0A365TUD6)
  carnitine + NAD(+) = 3-dehydrocarnitine + NADH + H(+) [RHEA:19265]

Pathway: carnitine metabolism (amine and polyamine metabolism) in Vreelandella sulfidaeris.
